Cellular processes

Organism: Oryza punctata
Source: Plant Reactome R-OPU-2894886; GO: cellular process (GO:0009987)

Inferred computationally, by protein orthology, from the curated rice pathway; names of forms and residue numbers follow that pathway's proteins.

Contains the pathways:
- Cell cycle

Participating genes (sub-pathways included) (60): FEN1, MCM7, OPUNC01G06460, OPUNC01G09230, OPUNC01G09530, OPUNC01G19210, OPUNC01G26430, OPUNC01G26720, OPUNC01G36580, OPUNC01G37330, OPUNC02G01260, OPUNC02G17370, OPUNC02G30830, OPUNC02G31760, OPUNC02G33160, OPUNC02G33620, OPUNC02G35400, OPUNC03G02040, OPUNC03G06040, OPUNC03G08000, OPUNC03G13930, OPUNC03G30630, OPUNC03G31950, OPUNC03G34010, OPUNC04G00710, OPUNC04G03070, OPUNC04G19820, OPUNC04G20840, OPUNC05G02790, OPUNC05G03920, OPUNC05G16470, OPUNC05G17820, OPUNC06G05470, OPUNC06G14290, OPUNC06G20760, OPUNC06G23380, OPUNC07G10050, OPUNC07G21650, OPUNC08G08060, OPUNC08G16140, OPUNC08G20020, OPUNC09G00350, OPUNC09G07380, OPUNC09G11610, OPUNC09G16320, OPUNC10G08030, OPUNC10G11300, OPUNC10G12470, OPUNC10G12520, OPUNC11G01400, OPUNC11G05130, OPUNC11G05270, OPUNC11G11490, OPUNC11G12970, OPUNC11G14470, OPUNC11G16340, OPUNC12G01490, OPUNC12G03430, OPUNC12G04590, OPUNC12G06740